NAD biosynthesis in Bacillus anthracis Ames

Genome GCF_000007845.1 (Bacilli); 7 of 9 orthologous groups present.

- NadB, Aspartate oxidase (COG0029; EC 1.4.3.16): BA_RS21915 (WP_001138517.1, 509 aa)
- NadA, Quinolinate synthase (COG0379; EC 2.5.1.72): BA_RS21905 (WP_000025290.1, 368 aa)
- NadC, Nicotinate-nucleotide pyrophosphorylase (COG0157; EC 2.4.2.19): BA_RS21910 (WP_001079846.1, 277 aa)
- PncB, Nicotinate phosphoribosyltransferase (COG1488; EC 6.3.4.21): BA_RS03175 (WP_000222893.1, 487 aa), BA_RS23205 (WP_000658367.1, 372 aa)
- NadD, Nicotinate mononucleotide adenylyltransferase (COG1057; EC 2.7.7.18): BA_RS21435 (WP_001226040.1, 189 aa)
- NadE, NAD+ synthase (COG0171; EC 6.3.1.5): BA_RS09665 (WP_000174879.1, 272 aa)
- PncC, Nicotinamide mononucleotide deamidase (COG1546; EC 3.5.1.42): BA_RS18395 (WP_000990715.1, 412 aa)
Not found in this genome: NadR (COG1056), NadR3 (COG3172)
